# Protein homeostasis > ubiquitin-proteasome system > membrane-associated protein degradation > inner nuclear membrane-associated protein degradation (INMAD)

Organism: Chara braunii
Source: MapMan bin assignment (PLAZA 5.0)

Protein homeostasis > ubiquitin-proteasome system > membrane-associated protein degradation > inner nuclear membrane-associated protein degradation (INMAD) > substrate-to-CDC48 bridging factor (PUX3/4/5) (1):
CBR_g40738

Identifier: 19.2.4.5
Parent bin: Protein homeostasis > ubiquitin-proteasome system > membrane-associated protein degradation
Child terms with annotated genes: Protein homeostasis > ubiquitin-proteasome system > membrane-associated protein degradation > inner nuclear membrane-associated protein degradation (INMAD) > substrate-to-CDC48 bridging factor (PUX3/4/5) (1)
